Thymidylate biosynthesis in Kovacikia minuta CCNUW1

Genome GCF_020091585.1 (Cyanobacteriota); 3 of 7 orthologous groups present.

- Dut, dUTP pyrophosphatase (dUTPase) (COG0756; EC 3.6.1.23): K9N68_RS27990 (WP_224341503.1, 144 aa)
  dUTP + H2O = dUMP + diphosphate + H(+)
- ThyX, Thymidylate synthase, FAD-dependent (COG1351; EC 2.1.1.148): K9N68_RS14320 (WP_224344946.1, 240 aa)
  dUMP + (6R)-5,10-methylene-5,6,7,8-tetrahydrofolate + NADPH + H(+) = dTMP + (6S)-5,6,7,8-tetrahydrofolate + NADP(+)
- Tmk, Thymidylate kinase (COG0125; EC 2.7.4.9): K9N68_RS29985 (WP_224341824.1, 223 aa)
  dTMP + ATP = dTDP + ADP
Not found in this genome: NrdD (COG1328), Dcd (COG0717), Dut2 (COG4508), ThyA (COG0207)
